# O-Antigen repeat unit biosynthesis - Paenibacillus pabuli
KEGG pathway ppab00542
Organism: Paenibacillus pabuli (Prokaryotes > Bacteria > Bacilli > Paenibacillus)
Projected from a reference pathway through KEGG orthologs, so not all of it need apply to this organism.
Class: Metabolism > Glycan biosynthesis and metabolism

[Genes]
  KET34_31275: undecaprenyl/decaprenyl-phosphate alpha-N-acetylglucosaminyl 1-phosphate transferase [K02851; EC 2.7.8.33, 2.7.8.35]
